Organism: Eucalyptus grandis
Source: MapMan bin assignment (PLAZA 5.0)

Genes assigned to this bin (1):
- LOC104442257 (Golgi SNAP receptor complex member 1-2)

MapMan bin: Vesicle trafficking > post-Golgi trafficking > target membrane fusion > membrane fusion complexes > Qb-type SNARE components > GOS-group component
Identifier: 22.3.5.1.2.3
Parent bin: Vesicle trafficking > post-Golgi trafficking > target membrane fusion > membrane fusion complexes > Qb-type SNARE components
